Organism: Mus musculus (translated from human by orthology)
Evidence: text mining, prediction, high-throughput screens or automatic expansion of pathway diagrams; not curated as such by hand

Text-mined or predicted regulation:
1. Transcription factors without a cited paper, each regulates transcription of [this gene product]: Cebpa, Ctcf, Egr1, Foxa1, Hnf4a, Runx1, Stat1 [PAZAR, DoRothEA confidence D]; Ep300 [ENCODE-distal]; Smad4 [ReMap, DoRothEA confidence D]

Target: Glt1d1
Identifier: A4FUP9
Protein name: Glycosyltransferase 1 domain-containing protein 1